A KEGG organism pathway
Organism: Candidatus Nitricoxidivorans perseverans (Prokaryotes > Bacteria > Betaproteobacteria > Nitricoxidivorans)
Projected from a reference pathway through KEGG orthologs, so not all of it need apply to this organism.

## Reactions
UDP-glucose => UDP-6-sulfoquinovose. UDP-glucose + Sulfite <=> UDP-6-sulfoquinovose + H2O (R05775, EC 3.13.1.1). Catalysed by UDP-sulfoquinovose synthase: OHM77_10425.
(2R)-3-Sulfolactate <=> 3-Sulfopyruvate. (2R)-3-Sulfolactate + NAD+ <=> 3-Sulfopyruvate + NADH + H+ (R07136, EC 1.1.1.37). Catalysed by malate dehydrogenase: OHM77_04245.

This pathway is Sulfoquinovose metabolism - Candidatus Nitricoxidivorans perseverans.
KEGG pathway npv00566
